MapMan bin: Protein biosynthesis > translation initiation > Pre-Initiation Complex (PIC) module > eIF2 Met-tRNA binding factor activity > eIF2 Met-tRNA binding factor complex
Species: Calamus simplicifolius
Database: MapMan bin assignment (PLAZA 5.0)
Identifier: 17.4.1.2.1
Parent bin: Protein biosynthesis > translation initiation > Pre-Initiation Complex (PIC) module > eIF2 Met-tRNA binding factor activity
Child terms with annotated genes: Protein biosynthesis > translation initiation > Pre-Initiation Complex (PIC) module > eIF2 Met-tRNA binding factor activity > eIF2 Met-tRNA binding factor complex > component eIF2-alpha (3); Protein biosynthesis > translation initiation > Pre-Initiation Complex (PIC) module > eIF2 Met-tRNA binding factor activity > eIF2 Met-tRNA binding factor complex > component eIF2-beta (3); Protein biosynthesis > translation initiation > Pre-Initiation Complex (PIC) module > eIF2 Met-tRNA binding factor activity > eIF2 Met-tRNA binding factor complex > component eIF2-gamma (2)

Protein biosynthesis > translation initiation > Pre-Initiation Complex (PIC) module > eIF2 Met-tRNA binding factor activity > eIF2 Met-tRNA binding factor complex > component eIF2-alpha (3):
CALSI_Maker00048048 CALSI_Maker00029370 CALSI_Maker00049055

Protein biosynthesis > translation initiation > Pre-Initiation Complex (PIC) module > eIF2 Met-tRNA binding factor activity > eIF2 Met-tRNA binding factor complex > component eIF2-beta (3):
CALSI_Maker00016046 CALSI_Maker00004568 CALSI_Maker00004911

Protein biosynthesis > translation initiation > Pre-Initiation Complex (PIC) module > eIF2 Met-tRNA binding factor activity > eIF2 Met-tRNA binding factor complex > component eIF2-gamma (2):
CALSI_Maker00005874 CALSI_Maker00007545
